Organism: Setaria italica
Source: MapMan bin assignment (PLAZA 5.0)

Genes assigned to this bin (4):
Seita.6G221800, Seita.2G140000, Seita.4G207100, Seita.7G028300

MapMan bin: Lipid metabolism > lipid degradation > triacylglycerol lipase activities > diacyl-/triacylglycerol lipase activities > lipase (LIP)
Identifier: 5.7.1.2.2
Parent bin: Lipid metabolism > lipid degradation > triacylglycerol lipase activities > diacyl-/triacylglycerol lipase activities
